Organism: Lolium perenne
Source: MapMan bin assignment (PLAZA 5.0)

Genes assigned to this bin (1):
- V3.Lp_chr7_0.1G2028

MapMan bin: RNA biosynthesis > RNA polymerase II-dependent transcription > transcription co-activation > MEDIATOR complex > head module > component MED6
Identifier: 15.3.4.4.1.1
Parent bin: RNA biosynthesis > RNA polymerase II-dependent transcription > transcription co-activation > MEDIATOR complex > head module
